Organism: Hortaea werneckii EXF-2000. Proteins placed by automatic annotation (unreviewed entries).

Sub-pathway: glutathione from L-cysteine and L-glutamate
Step 1 of 2: glutamate--cysteine ligase (EC 6.3.2.2). Genes: BTJ68_04357 (A0A1Z5TGT2), BTJ68_01879 (A0A1Z5TP94)
  L-cysteine + L-glutamate + ATP = gamma-L-glutamyl-L-cysteine + ADP + phosphate + H(+) [RHEA:13285]
Step 2 of 2: glutathione synthase (EC 6.3.2.3). Genes: BTJ68_04044 (A0A1Z5TEQ7), BTJ68_04242 (A0A1Z5TF33)
  gamma-L-glutamyl-L-cysteine + glycine + ATP = glutathione + ADP + phosphate + H(+) [RHEA:13557]

Not placed at a step:
Other members. Genes: BTJ68_10412 (A0A1Z5T3V0), BTJ68_04364 (A0A1Z5TGU4)

Pathway: glutathione biosynthesis (sulfur metabolism) in Hortaea werneckii EXF-2000.
